MapMan bin: Photosynthesis > photophosphorylation > photosystem II > assembly > protein-folding catalyst (FKBP20-2)
Species: Brassica oleracea
Database: MapMan bin assignment (PLAZA 5.0)
Identifier: 1.1.1.3.26
Parent bin: Photosynthesis > photophosphorylation > photosystem II > assembly

Genes assigned to this bin (1):
- BolC4t24771H
